# Photosynthesis > photophosphorylation > cytochrome b6/f complex > component PetN

Organism: Micromonas commoda
Source: MapMan bin assignment (PLAZA 5.0)

Genes assigned to this bin (1):
- MCO16G577

Identifier: 1.1.2.8
Parent bin: Photosynthesis > photophosphorylation > cytochrome b6/f complex
